pentose phosphate pathway (oxidative branch) I

Organism: Oryza meridionalis
Source: OmeridionalisCyc enzyme list, placed on PMN pathways by enzyme name (computationally predicted pathway/genome database)

Reactions in order:
1. D-glucopyranose 6-phosphate + NADP+ => 6-phospho D-glucono-1,5-lactone + NADPH + H+ (EC 1.1.1.49; GLU6PDEHYDROG-RXN)
   enzyme: NADP+-dependent glucose-6-phosphate dehydrogenase, encoded by OMERI03G13930, OMERI07G09280, OMERI03G19460, OMERI02G22530, OMERI04G13950
2. 6-phospho D-glucono-1,5-lactone + H2O => H+ + D-gluconate 6-phosphate (EC 3.1.1.31; 6PGLUCONOLACT-RXN)
   enzyme: 6-phosphogluconolactonase, encoded by OMERI08G17500, OMERI09G12830
3. D-gluconate 6-phosphate + NADP+ => D-ribulose 5-phosphate + CO2 + NADPH (EC 1.1.1.44; RXN-9952)
   enzyme: 6-phosphogluconate dehydrogenase, decarboxylating, encoded by OMERI11G11410

Genes (8): OMERI03G13930, OMERI07G09280, OMERI03G19460, OMERI02G22530, OMERI04G13950, OMERI08G17500, OMERI09G12830, OMERI11G11410

Identifier: OXIDATIVEPENT-PWY
Pathway class: Pentose Phosphate Pathways
Part of: pentose phosphate pathway
Linked pathways: D-ribulose 5-phosphate -> pentose phosphate pathway (non-oxidative branch); D-gluconate 6-phosphate -> Entner-Doudoroff shunt
Evidence in the reference record: experimental

Summary (from the reference record of this pathway):
General Information: The pentose phosphate pathway is an alternative way of oxidizing glucose. This oxidation is coupled with NADPH synthesis. The pathway has two primary reaction sequences: the pentose phosphate pathway (oxidative branch) I and the pentose phosphate pathway (non-oxidative branch). In the former (the branch represented here), β-D-glucose 6-phosphate is oxidized to D-ribulose 5-phosphate; this step is the source of reducing equivalents for biosynthesis reactions in the shape of NADPH. The subsequent non-oxidative portion represents a series of transaldolase and transketolase reactions, in which D-ribulose 5-phosphate is converted into β-D-fructofuranose 6-phosphate and D-glyceraldehyde 3-phosphate. As a result this pathway is a source of reducing power and is also important for the conversion of hexoses to pentoses. This pathway is usually understood to be cytosolic. However, it was shown in spinach that the complete set of pentose phosphate pathway enzymes could be found in the chloroplasts of leaf cells, whereas only enzymes covering the first two steps of the pathway could be found in the cytosol [PMID 12228497].
